Type IVB secretion/DNA transfer system in Chloroherpeton thalassium ATCC 35110

Genome GCF_000020525.1 (Chlorobiota); 1 of 7 orthologous groups present.

- DotG, Type IVB secretion/DNA transfer system protein DotG/IcmE, contains pentapeptide repeats (COG1357): CTHA_RS14405 (WP_012499265.1, 694 aa)
Not found in this genome: DotC (COG6034), DotD (COG6035), DotE (COG6036), DotF (COG6037), DotH (COG6038), DotN (COG6039)
